Organism: Anaerolinea thermophila UNI-1, genome GCF_000199675.1 (Chloroflexota); 5 of 8 orthologous groups of one pathway present.

- UbiE, Ubiquinone/menaquinone biosynthesis C-methylase UbiE/MenG (COG2226): ANT_RS00230 (WP_013558479.1, 245 aa), ANT_RS00820 (WP_013558596.1, 194 aa), ANT_RS02655 (WP_172634566.1, 249 aa), ANT_RS03160 (WP_013559062.1, 285 aa), ANT_RS07950 (WP_013559994.1, 265 aa), ANT_RS08385 (WP_013560077.1, 218 aa), ANT_RS08975 (WP_013560194.1, 266 aa), ANT_RS12320 (WP_013560854.1, 235 aa), ANT_RS12455 (WP_041455031.1, 261 aa), ANT_RS13850 (WP_013561153.1, 295 aa), ANT_RS16740 (WP_013561514.1, 265 aa), ANT_RS17030 (WP_013559983.1, 248 aa), ANT_RS17095 (WP_013560481.1, 470 aa)
- CypX, Cytochrome P450 (COG2124; EC 1.14.14.46): ANT_RS09480 (WP_013560294.1, 453 aa), ANT_RS14865 (WP_013561351.1, 392 aa)
  a C2-C8-saturated long-chain fatty acyl-[ACP] + 2 reduced [flavodoxin] + 3 O2 = 6-carboxyhexanoyl-[ACP] + a fatty aldehyde + 2 oxidized [flavodoxin] + 3 H2O + 3 H(+)
- BioF, 7-keto-8-aminopelargonate synthetase (COG0156; EC 2.3.1.47): ANT_RS09045 (WP_013560208.1, 392 aa), ANT_RS15045 (WP_013561383.1, 394 aa)
  6-carboxyhexanoyl-[ACP] + L-alanine + H(+) = (8S)-8-amino-7-oxononanoate + holo-[ACP] + CO2
- BioA, Adenosylmethionine-8-amino-7-oxononanoate aminotransferase (COG0161; EC 2.6.1.62): ANT_RS08640 (WP_041454856.1, 447 aa)
  (8S)-8-amino-7-oxononanoate + S-adenosyl-L-methionine = S-adenosyl-4-methylsulfanyl-2-oxobutanoate + (7R,8S)-7,8-diammoniononanoate
- BirA2, Biotin-protein ligase (COG0340; EC 6.3.4.15): ANT_RS09475 (WP_013560293.1, 258 aa)
  biotin + L-lysyl-[protein] + ATP = N(6)-biotinyl-L-lysyl-[protein] + AMP + diphosphate + H(+)
Not found in this genome: BioW (COG1424), BioD (COG0132), BioB (COG0502)

Pathway or system: Biotin biosynthesis.
